One subsystem of 2804917.10 (emmamglass/ProbioticsAndWomensHealth), a genome-scale metabolic model of Corynebacterium pseudokroppenstedtii: 16 reactions and 17 genes.
The model file names no subsystems; reactions are grouped by the subsystem or pathway that their identifiers have in BiGG, VMH, KEGG or MetaCyc, so a group may be only a fragment of its pathway.
Gene identifiers with a prefix, such as ckp:ckrop_1895, appear to be sequence matches in KEGG and can belong to other species.

1. rxn04673, EC 2.5.1.-
   1-4-Dihydroxy-2-naphthoate + Phytyl diphosphate => Demethylphylloquinone + CO2 + PPi + 2 H+  (cytosol)
   Genes: ckp:ckrop_1895

2. rxn04674, EC 2.1.1.163
   S-Adenosyl-L-methionine + Demethylphylloquinone => Vitamin K1 + S-Adenosyl-homocysteine + H+  (cytosol)
   Genes: ckp:ckrop_1883

3. R08774, EC 2.1.1.201
   2-Polyprenyl-6-methoxy-1,4-benzoquinone + S-Adenosyl-L-methionine <=> 2-Polyprenyl-3-methyl-6-methoxy-1,4-benzoquinone + S-Adenosyl-homocysteine + H+  (cytosol)
   Genes: ckp:ckrop_1883

4. S-Adenosyl-L-Methione:Demethylmenaquinone Methyltransferase, EC 2.1.1.163
   S-Adenosyl-L-methionine + 2dmmq7 <=> S-Adenosyl-homocysteine + H+ + mql7  (cytosol)
   Genes: ckp:ckrop_1883

5. S-adenosyl-L-methione:demethylmenaquinol methyltransferase, EC 2.1.1.163
   Demethylmenaquinol + S-Adenosyl-L-methionine <=> S-Adenosyl-homocysteine + H+ + Menaquinol  (cytosol)
   Genes: ckp:ckrop_1883

6. Nadh:Menaquinone Oxidoreductase, EC 1.6.5.2
   mql7 + NADH + H+ <=> Menaquinol + NAD  (cytosol)
   Genes: pact:CA264_10595 or mih:BJP65_12750

7. Menf, EC 5.4.4.2, 5.4.99.6
   Chorismate <=> Isochorismate  (cytosol)
   Genes: ckp:ckrop_1228

8. Sephchc Synthase, EC 2.2.1.9
   2-Oxoglutarate + H+ + Isochorismate => 2-Succinyl-5-enolpyruvyl-6-hydroxy-3-cyclohexene-1-carboxylate + CO2  (cytosol)
   Genes: ckp:ckrop_1886

9. rxn03397_c, EC 2.1.1.201
   2-Octaprenyl-6-methoxy-1,4-benzoquinone + S-Adenosyl-L-methionine => 2-Octaprenyl-3-methyl-6-methoxy-1,4-benzoquinone + S-Adenosyl-homocysteine + H+  (cytosol)
   Genes: ckp:ckrop_1883

10. Tyrosine Transaminase, EC 2.6.1.1, 2.6.1.5, 2.6.1.57
   L-Tyrosine + 2-Oxoglutarate <=> L-Glutamate + p-hydroxyphenylpyruvate  (cytosol)
   Genes: ckp:ckrop_0681 or mdv:C5Q96_00430 or ckp:ckrop_0192 or clt:CM240_1688 or ckp:ckrop_0788

11. 4-Hydroxyphenylpyruvate-Dioxygenase-Rxn.E, EC 1.13.11.27
   O2 + p-hydroxyphenylpyruvate => Homogentisate + CO2  (cytosol)
   Genes: camg:CAMM_03385

12. (1R,6R)-6-hydroxy-2-succinylcyclohexa-2,4-diene-1-carboxylate hydrolyase (2-succinylbenzoate-forming), EC 4.2.1.113
   SHCHC => H2O + Succinylbenzoate  (cytosol)
   Genes: ckp:ckrop_1887

13. O-Succinylbenzoate:CoA ligase (AMP-forming), EC 6.2.1.26
   Succinylbenzoate + ATP + CoA => Succinylbenzoyl-CoA + PPi + AMP + H+  (cytosol)
   Genes: ckp:ckrop_1893

14. Naphthoate Synthase, EC 4.1.3.36
   H+ + Succinylbenzoyl-CoA <=> 1,4-Dihydroxy-2-naphthoyl-CoA + H2O  (cytosol)
   Genes: ckp:ckrop_1888

15. RXN-2562, EC 2.1.1.95
   delta-Tocopherol + S-Adenosyl-L-methionine => beta-Tocopherol + S-Adenosyl-homocysteine + H+  (cytosol)
   Genes: mdh:AYM39_13305 or rul:UC8_29360

16. S-adenosyl-L-methionine:gamma-tocopherol 5-O-methyltransferase, EC 2.1.1.95
   gamma-Tocopherol + S-Adenosyl-L-methionine => Vitamin E + S-Adenosyl-homocysteine + H+  (cytosol)
   Genes: mdh:AYM39_13305 or rul:UC8_29360

Subsystem: Ubiquinone and other terpenoid-quinone biosynthesis